Glycerol degradation via glycerol kinase pathway in Trichomonas vaginalis G3

Class: Polyol metabolism. Proteins placed by automatic annotation (unreviewed entries).

Other members. Genes: TVAG_413930 (A2EC65), TVAG_135240 (A2FCA8), TVAG_353000 (A2GDR8)
